Pathway: Monobactam biosynthesis - Candidatus Kinetoplastidibacterium desouzai
KEGG pathway kde00261
Organism: Candidatus Kinetoplastidibacterium desouzai (Prokaryotes > Bacteria > Betaproteobacteria > Kinetoplastidibacterium)
Derived from the reference map by orthology, which does not show that the pathway is active here.
Class: Metabolism > Biosynthesis of other secondary metabolites

Monobactams are beta-lactam antibiotics containing a monocyclic beta-lactam nucleus, which is structurally different from penicillin and cephalosporin core structures with another fused ring. This diagram shows biosynthesis of nocardicin A, a naturally occurring monobactam, via the pentapeptide formed by condensation of L-4-hydroxyphenylglycine (L-pHPG), L-arginine and L-serine. Other naturally occurring monobactams are also shown but the biosynthetic pathway is not yet fully characterized. Sulfazecin and other 3-aminomonobactamic acid derivatives are derived from serine or threonine, and tabtoxinine-beta-lactam is a phytotoxin. Aztreonam, a synthetic monobactam originally isolated as SQ 26,180 from Chromobacterium violaceum, is the first clinically used monobactam.

Reactions:
* L-Aspartate => 4-Phospho-L-aspartate. ATP + L-Aspartate <=> ADP + 4-Phospho-L-aspartate (R00480, EC 2.7.2.4). Catalysed by aspartate kinase: CDSE_0397.
* Pyruvate + L-Aspartate 4-semialdehyde => (2S,4S)-4-Hydroxy-2,3,4,5-tetrahydrodipicolinate. L-Aspartate 4-semialdehyde + Pyruvate <=> (2S,4S)-4-Hydroxy-2,3,4,5-tetrahydrodipicolinate + H2O (R10147, EC 4.3.3.7). Catalysed by 4-hydroxy-tetrahydrodipicolinate synthase: CDSE_0379.
* (2S,4S)-4-Hydroxy-2,3,4,5-tetrahydrodipicolinate => 2,3,4,5-Tetrahydrodipicolinate. 2,3,4,5-Tetrahydrodipicolinate + NAD+ + H2O <=> (2S,4S)-4-Hydroxy-2,3,4,5-tetrahydrodipicolinate + NADH + H+ (R04198, EC 1.17.1.8). Catalysed by 4-hydroxy-tetrahydrodipicolinate reductase: CDSE_0829.
* (2S,4S)-4-Hydroxy-2,3,4,5-tetrahydrodipicolinate => 2,3,4,5-Tetrahydrodipicolinate. 2,3,4,5-Tetrahydrodipicolinate + NADP+ + H2O <=> (2S,4S)-4-Hydroxy-2,3,4,5-tetrahydrodipicolinate + NADPH + H+ (R04199, EC 1.17.1.8). Catalysed by 4-hydroxy-tetrahydrodipicolinate reductase: CDSE_0829.

Other genes on the map:
* CDSE_0458: aspartate-semialdehyde dehydrogenase [K00133; EC 1.2.1.11]

Compounds on the reference map, across all species:
S-Adenosyl-L-methionine; Pyruvate; L-Aspartate; Sulfate; L-Arginine; L-Serine; L-Tyrosine; L-Threonine; Adenylyl sulfate; L-Aspartate 4-semialdehyde; Isonocardicin A; 3-(4-Hydroxyphenyl)pyruvate; Nocardicin E; Nocardicin A; 4-Phospho-L-aspartate; (S)-4-Hydroxymandelate; 4-Hydroxyphenylglyoxylate; 2,3,4,5-Tetrahydrodipicolinate; N-Acetyl-L-2-amino-6-oxopimelate; L-4-Hydroxyphenylglycine; SQ 26180; Nocardicin C; Isonocardicin C; Nocardicin G; (2S,4S)-4-Hydroxy-2,3,4,5-tetrahydrodipicolinate; C20911; C20912; C20913; C20914; C20915; C20916; Tabtoxin; Tabtoxinine-beta-lactam; Isotabtoxin; Tabtoxinine-delta-lactam; N1-Acetyl-tabtoxinine-beta-lactam; Sulfazecin; MM 42842; 3alpha-Hydroxy-3-aminoacylmonobactamic acid

Related pathways:
* Alanine, aspartate and glutamate metabolism; Glycine, serine and threonine metabolism; Lysine biosynthesis; Phenylalanine, tyrosine and tryptophan biosynthesis
